Organism: Aneurinibacillus aneurinilyticus ATCC 12856. Proteins placed by automatic annotation (unreviewed entries).

Sub-pathway: chorismate from D-erythrose 4-phosphate and phosphoenolpyruvate
Step 2 of 7: 3-dehydroquinate synthase (EC 4.2.3.4). Genes: aroB (HMPREF0083_03641, U1WIG5)
  7-phospho-2-dehydro-3-deoxy-D-arabino-heptonate = 3-dehydroquinate + phosphate [RHEA:21968]
Step 3 of 7: 3-dehydroquinate dehydratase (EC 4.2.1.10). Genes: aroD (HMPREF0083_02577, U1X450)
  3-dehydroquinate = 3-dehydroshikimate + H2O [RHEA:21096]
Step 4 of 7: shikimate dehydrogenase (NADP(+)) (EC 1.1.1.25); quinate/shikimate dehydrogenase [NAD(P)(+)] (EC 1.1.1.282); quinate/shikimate dehydrogenase (NAD(+)) (EC 1.1.1.24). Genes: aroE (HMPREF0083_03959, U1YAW9)
  shikimate + NADP(+) = 3-dehydroshikimate + NADPH + H(+) [RHEA:17737]
  shikimate + NAD(+) = 3-dehydroshikimate + NADH + H(+) [RHEA:17741]
  L-quinate + NAD(+) = 3-dehydroquinate + NADH + H(+) [RHEA:22364]
Step 5 of 7: shikimate kinase (EC 2.7.1.71). Genes: aroK (HMPREF0083_02576, U1YB25)
  shikimate + ATP = 3-phosphoshikimate + ADP + H(+) [RHEA:13121]
Step 6 of 7: 3-phosphoshikimate 1-carboxyvinyltransferase (EC 2.5.1.19). Genes: aroA (HMPREF0083_03630, U1X1F7)
  3-phosphoshikimate + phosphoenolpyruvate = 5-O-(1-carboxyvinyl)-3-phosphoshikimate + phosphate [RHEA:21256]
Step 7 of 7: chorismate synthase (EC 4.2.3.5). Genes: aroC (HMPREF0083_03642, U1X065)
  5-O-(1-carboxyvinyl)-3-phosphoshikimate = chorismate + phosphate [RHEA:21020]

Pathway: chorismate biosynthesis (metabolic intermediate biosynthesis) in Aneurinibacillus aneurinilyticus ATCC 12856.
